EMBL GEMs Wenyingzhuangia fucanilytica CZ1127: Methylglyoxal Metabolism
Organism: Wenyingzhuangia fucanilytica CZ1127
4 reactions and 3 genes.
The model file names no subsystems; reactions are grouped by the subsystem or pathway that their identifiers have in BiGG, VMH, KEGG or MetaCyc, so a group may be only a fragment of its pathway.

1. Hydroxyacylglutathione hydrolase, EC 3.1.2.6
   H2O + (R)-S-Lactoylglutathione -> Reduced glutathione + H+ + D-Lactate  (cytosol)
   Genes: WP_068826643.1

2. Lacaldehyde reductase (R-propane-1,2-diol forming), EC 1.1.1.77
   H+ + D-Lactaldehyde + Nicotinamide adenine dinucleotide - reduced <-> (R)-Propane-1,2-diol + Nicotinamide adenine dinucleotide  (cytosol)

3. Methylglyoxal synthase, EC 4.2.3.3
   Dihydroxyacetone phosphate -> Methylglyoxal + Phosphate  (cytosol)
   Genes: WP_068826706.1 (can also be spontaneous)

4. Aldose reductase (methylglyoxal), EC 1.1.1.-
   H+ + Methylglyoxal + Nicotinamide adenine dinucleotide phosphate - reduced -> Acetol + Nicotinamide adenine dinucleotide phosphate  (cytosol)
   Genes: WP_068825698.1